Pathway: Styrene degradation - Hyphococcus formosus
KEGG pathway hfo00643
Organism: Hyphococcus formosus (Prokaryotes > Bacteria > Alphaproteobacteria > Hyphococcus)
Projected from a reference pathway through KEGG orthologs, so not all of it need apply to this organism.
Only part of this genome's gene assignments is listed here.
Class: Metabolism > Xenobiotics biodegradation and metabolism

[Reactions]
- 4-Maleylacetoacetate <=> 4-Fumarylacetoacetate (R03181, EC 5.2.1.2). Catalysed by maleylacetoacetate isomerase: maiA (ABFZ83_01320).
- 4-Fumarylacetoacetate => Fumarate + Acetoacetate. Acetoacetate + Fumarate <=> 4-Fumarylacetoacetate + H2O (R01364, EC 3.7.1.2). Catalysed by fumarylacetoacetate (FAA) hydrolase: ABFZ83_01805.
- Phenylacetonitrile => Phenylacetic acid. Phenylacetonitrile + 2 H2O <=> Phenylacetic acid + Ammonia (R07855, EC 3.5.5.1). Catalysed by nitrilase: ABFZ83_01515.
